Transport, Inner Membrane in Oceanospirillum beijerinckii DSM 7166 (part 1 of 2)
Subsystem of EMBL GEMs Oceanospirillum beijerinckii DSM 7166, a genome-scale metabolic model of Oceanospirillum beijerinckii DSM 7166. It holds 168 reactions and 92 genes.
The model file names no subsystems; reactions are grouped by the subsystem or pathway that their identifiers have in BiGG, VMH, KEGG or MetaCyc, so a group may be only a fragment of its pathway.

reaction | equation | compartment | EC | gene rule | PMID
2AGPE120tipp: 2-Acyl-sn-glycero-3-phosphoethanolamine (n-C12:0) transporter via facilitated diffusion (periplasm) | 2-Acyl-sn-glycero-3-phosphoethanolamine (n-C12:0) [periplasm] => 2-Acyl-sn-glycero-3-phosphoethanolamine (n-C12:0) [cytosol] | several | - | - | -
2AGPE140tipp: 2-Acyl-sn-glycero-3-phosphoethanolamine (n-C14:0) transporter via facilitated diffusion (periplasm) | 2-Acyl-sn-glycero-3-phosphoethanolamine (n-C14:0) [periplasm] => 2-Acyl-sn-glycero-3-phosphoethanolamine (n-C14:0) [cytosol] | several | - | - | -
2AGPE141tipp: 2-Acyl-sn-glycero-3-phosphoethanolamine (n-C14:1) transporter via facilitated diffusion (periplasm) | 2-Acyl-sn-glycero-3-phosphoethanolamine (n-C14:1) [periplasm] => 2-Acyl-sn-glycero-3-phosphoethanolamine (n-C14:1) [cytosol] | several | - | - | -
2AGPE160tipp: 2-Acyl-sn-glycero-3-phosphoethanolamine (n-C16:0) transporter via facilitated diffusion (periplasm) | 2-Acyl-sn-glycero-3-phosphoethanolamine (n-C16:0) [periplasm] => 2-Acyl-sn-glycero-3-phosphoethanolamine (n-C16:0) [cytosol] | several | - | - | -
2AGPE161tipp: 2-Acyl-sn-glycero-3-phosphoethanolamine (n-C16:1) transporter via facilitated diffusion (periplasm) | 2-Acyl-sn-glycero-3-phosphoethanolamine (n-C16:1) [periplasm] => 2-Acyl-sn-glycero-3-phosphoethanolamine (n-C16:1) [cytosol] | several | - | - | -
2AGPE180tipp: 2-Acyl-sn-glycero-3-phosphoethanolamine (n-C18:0) transporter via facilitated diffusion (periplasm) | 2-Acyl-sn-glycero-3-phosphoethanolamine (n-C18:0) [periplasm] => 2-Acyl-sn-glycero-3-phosphoethanolamine (n-C18:0) [cytosol] | several | - | - | -
2AGPE181tipp: 2-Acyl-sn-glycero-3-phosphoethanolamine (n-C18:1) transporter via facilitated diffusion (periplasm) | 2-Acyl-sn-glycero-3-phosphoethanolamine (n-C18:1) [periplasm] => 2-Acyl-sn-glycero-3-phosphoethanolamine (n-C18:1) [cytosol] | several | - | - | -
2AGPG120tipp: 2-Acyl-sn-glycero-3-phosphoglycerol (n-C12:0) transporter via facilitated diffusion (periplasm) | 2-Acyl-sn-glycero-3-phosphoglycerol (n-C12:0) [periplasm] => 2-Acyl-sn-glycero-3-phosphoglycerol (n-C12:0) [cytosol] | several | - | - | -
2AGPG140tipp: 2-Acyl-sn-glycero-3-phosphoglycerol (n-C14:0) transporter via facilitated diffusion (periplasm) | 2-Acyl-sn-glycero-3-phosphoglycerol (n-C14:0) [periplasm] => 2-Acyl-sn-glycero-3-phosphoglycerol (n-C14:0) [cytosol] | several | - | - | -
2AGPG141tipp: 2-Acyl-sn-glycero-3-phosphoglycerol (n-C14:1) transporter via facilitated diffusion (periplasm) | 2-Acyl-sn-glycero-3-phosphoglycerol (n-C14:1) [periplasm] => 2-Acyl-sn-glycero-3-phosphoglycerol (n-C14:1) [cytosol] | several | - | - | -
2AGPG160tipp: 2-Acyl-sn-glycero-3-phosphoglycerol (n-C16:0) transporter via facilitated diffusion (periplasm) | 2-Acyl-sn-glycero-3-phosphoglycerol (n-C16:0) [periplasm] => 2-Acyl-sn-glycero-3-phosphoglycerol (n-C16:0) [cytosol] | several | - | - | -
2AGPG161tipp: 2-Acyl-sn-glycero-3-phosphoglycerol (n-C16:1) transporter via facilitated diffusion (periplasm) | 2-Acyl-sn-glycero-3-phosphoglycerol (n-C16:1) [periplasm] => 2-Acyl-sn-glycero-3-phosphoglycerol (n-C16:1) [cytosol] | several | - | - | -
2AGPG180tipp: 2-Acyl-sn-glycero-3-phosphoglycerol (n-C18:0) transporter via facilitated diffusion (periplasm) | 2-Acyl-sn-glycero-3-phosphoglycerol (n-C18:0) [periplasm] => 2-Acyl-sn-glycero-3-phosphoglycerol (n-C18:0) [cytosol] | several | - | - | -
2AGPG181tipp: 2-Acyl-sn-glycero-3-phosphoglycerol (n-C18:1) transporter via facilitated diffusion (periplasm) | 2-Acyl-sn-glycero-3-phosphoglycerol (n-C18:1) [periplasm] => 2-Acyl-sn-glycero-3-phosphoglycerol (n-C18:1) [cytosol] | several | - | - | -
2PGt6pp: D Glycerate 2 phosphate phosphate antiporter periplasm | Phosphate [cytosol] + D-Glycerate 2-phosphate [periplasm] => D-Glycerate 2-phosphate [cytosol] + Phosphate [periplasm] | several | - | - | -
3_4DHBZ1t_pp: 3,4DHBZ1t LPAREN pp RPAREN | H+ [periplasm] + 3,4-Dihydroxybenzoate [periplasm] <=> H+ [cytosol] + 3,4-Dihydroxybenzoate [cytosol] | several | - | WP_028299371.1 | -
3MBt2pp: H+/Isovalerate symport (periplasm) | H+ [periplasm] + 3-Methylbutanoic acid [periplasm] => H+ [cytosol] + 3-Methylbutanoic acid [cytosol] | several | - | WP_028302613.1 | -
3MBt4pp: Na+/Isovalerate symport (periplasm) | Sodium [periplasm] + 3-Methylbutanoic acid [periplasm] => Sodium [cytosol] + 3-Methylbutanoic acid [cytosol] | several | - | WP_028302613.1 | -
3PGt6pp: 3 Phospho D glycerate phosphate antiporter periplasm | Phosphate [cytosol] + 3-Phospho-D-glycerate [periplasm] => 3-Phospho-D-glycerate [cytosol] + Phosphate [periplasm] | several | - | - | -
4HBALDt2pp: 4-hydroxybenzoaldehyde transport in via proton symport  (periplasm) | H+ [periplasm] + 4-Hydroxybenzaldehyde [periplasm] => H+ [cytosol] + 4-Hydroxybenzaldehyde [cytosol] | several | - | - | -
4HOXPACt2pp: 4 hydroxyphenylacetate transport in via proton symport periplasm | H+ [periplasm] + 4-Hydroxyphenylacetate [periplasm] => H+ [cytosol] + 4-Hydroxyphenylacetate [cytosol] | several | - | WP_051228289.1 | -
4HTHRtrpp: 4-hydroxy-L-threonine transport | H+ [periplasm] + 4-Hydroxy-L-threonine [periplasm] <=> 4-Hydroxy-L-threonine [cytosol] + H+ [cytosol] | several | - | - | -
ACACt2pp: Acetoacetate transport via proton symport  (periplasm) | Acetoacetate [periplasm] + H+ [periplasm] <=> Acetoacetate [cytosol] + H+ [cytosol] | several | - | - | -
ACALDtpp: Acetaldehyde reversible transport (periplasm) | Acetaldehyde [periplasm] <=> Acetaldehyde [cytosol] | several | - | none (spontaneous) | -
ACONCtupp: Cisaconitate transport periplasm | Cis-Aconitate [periplasm] => Cis-Aconitate [cytosol] | several | - | - | -
ACSERtpp: O-Acetyl-L-serine export via facilitated transport | O-Acetyl-L-serine [cytosol] => O-Acetyl-L-serine [periplasm] | several | - | WP_028300660.1 or WP_028301460.1 or WP_028302176.1 or WP_036566447.1 | -
ACt2rpp: Acetate reversible transport via proton symport (periplasm) | Acetate [periplasm] + H+ [periplasm] <=> Acetate [cytosol] + H+ [cytosol] | several | - | WP_028302613.1 | -
ACt4pp: Na+/Acetate symport (periplasm) | Acetate [periplasm] + Sodium [periplasm] <=> Acetate [cytosol] + Sodium [cytosol] | several | - | WP_028302613.1 | -
ADEt2rpp: Adenine transport via proton symport (reversible) (periplasm) | Adenine [periplasm] + H+ [periplasm] <=> Adenine [cytosol] + H+ [cytosol] | several | - | WP_028300487.1 | -
ALAabcpp: L-alanine transport via ABC system (periplasm) | ATP [cytosol] + H2O [cytosol] + L-Alanine [periplasm] => ADP [cytosol] + L-Alanine [cytosol] + H+ [cytosol] + Phosphate [cytosol] | several | - | WP_028299998.1 and WP_028299999.1 and WP_028300000.1 and WP_028300001.1 and WP_084624136.1 | -
ALAALAabcpp: D-alanyl-D-alanine (DalaDala) transport via ABC system (periplasm) | ATP [cytosol] + H2O [cytosol] + D-Alanyl-D-alanine [periplasm] => ADP [cytosol] + D-Alanyl-D-alanine [cytosol] + H+ [cytosol] + Phosphate [cytosol] | several | - | WP_028302042.1 and WP_028302043.1 and WP_028302044.1 and WP_028302045.1 and WP_084624243.1 | -
ALLTNt2rpp: Allantoin transport in via proton symport (periplasm) | Allantoin [periplasm] + H+ [periplasm] <=> Allantoin [cytosol] + H+ [cytosol] | several | - | - | -
ASO3t4pp: Arsenite transporter via sodium antiport (periplasm) | Arsenite [cytosol] + Sodium [periplasm] => Sodium [cytosol] + Arsenite [periplasm] | several | - | WP_028302053.1 | -
ASPabcpp: L-aspartate transport via ABC system (periplasm) | ATP [cytosol] + H2O [cytosol] + L-Aspartate [periplasm] => ADP [cytosol] + L-Aspartate [cytosol] + H+ [cytosol] + Phosphate [cytosol] | several | 3.6.3.21 | WP_028301455.1 and WP_028301456.1 and WP_028301457.1 and WP_028301458.1 | -
ASPt2pp: L-aspartate transport in via proton symport (periplasm) | L-Aspartate [periplasm] + H+ [periplasm] => L-Aspartate [cytosol] + H+ [cytosol] | several | - | WP_028302433.1 | -
BUTSO3abcpp: Butanesulfonate transport via ABC system (periplasm) | ATP [cytosol] + H2O [cytosol] + Butanesulfonate [periplasm] => ADP [cytosol] + Butanesulfonate [cytosol] + H+ [cytosol] + Phosphate [cytosol] | several | - | - | -
BUTt2rpp: Butyrate transport via proton symport, reversible (periplasm) | Butyrate (n-C4:0) [periplasm] + H+ [periplasm] <=> Butyrate (n-C4:0) [cytosol] + H+ [cytosol] | several | - | WP_028302613.1 | -
BUTt4pp: Butyrate transport via sodium symport (periplasm) | Butyrate (n-C4:0) [periplasm] + Sodium [periplasm] => Butyrate (n-C4:0) [cytosol] + Sodium [cytosol] | several | - | WP_028302613.1 | -
BZALt2pp: Benzaldehyde transport in via proton symport (periplasm) | H+ [periplasm] + Benzaldehyde [periplasm] => H+ [cytosol] + Benzaldehyde [cytosol] | several | - | - | -
CA2abcpp: Calcium transport via ABC system (periplasm) | ATP [cytosol] + H2O [cytosol] + Calcium [periplasm] => ADP [cytosol] + Calcium [cytosol] + H+ [cytosol] + Phosphate [cytosol] | several | 3.6.3.8 | WP_051227164.1 | -
CATECHOLtpp: Catechol transport via diffusion   periplasm | Catechol [periplasm] <=> Catechol [cytosol] | several | - | - | -
CGLYabcpp: L-Cysteinylglycine (Cys-Gly) transport via ABC system (periplasm) | ATP [cytosol] + H2O [cytosol] + Cys-Gly [periplasm] => ADP [cytosol] + Cys-Gly [cytosol] + H+ [cytosol] + Phosphate [cytosol] | several | - | WP_028302042.1 and WP_028302043.1 and WP_028302044.1 and WP_028302045.1 and WP_084624243.1 | -
CHLt2pp: Choline transport via proton symport (periplasm) | Choline [periplasm] + H+ [periplasm] => Choline [cytosol] + H+ [cytosol] | several | - | WP_028300231.1 | -
CHTBSptspp: Chitobiose transport via PEP:Pyr PTS (periplasm) | Phosphoenolpyruvate [cytosol] + N,N'-diacetylchitobiose [periplasm] => Diacetylchitobiose-6-phosphate [cytosol] + Pyruvate [cytosol] | several | - | WP_028299724.1 | -
PYRt2rpp: Pyruvate reversible transport via proton symport (periplasm) | H+ [periplasm] + Pyruvate [periplasm] <=> H+ [cytosol] + Pyruvate [cytosol] | several | - | WP_028302613.1 | -
CO2tpp: CO2 transporter via diffusion (periplasm) | CO2 [periplasm] <=> CO2 [cytosol] | several | - | none (spontaneous) | -
CRESt2ipp: P-cresol transport out via proton antiport (periplasm) | P-Cresol [cytosol] + H+ [periplasm] => H+ [cytosol] + P-Cresol [periplasm] | several | - | - | -
CRNabcpp: L-carnitine transport via ABC system (periplasm) | ATP [cytosol] + H2O [cytosol] + L-Carnitine [periplasm] => ADP [cytosol] + L-Carnitine [cytosol] + H+ [cytosol] + Phosphate [cytosol] | several | - | WP_028301692.1 and WP_028302152.1 and WP_028302153.1 | -
CRNt2rpp: L-carnitine outward transport (H+ antiport) | L-Carnitine [periplasm] + H+ [periplasm] <=> L-Carnitine [cytosol] + H+ [cytosol] | several | - | - | -
CRNDabcpp: D-carnitine transport via ABC system (periplasm) | ATP [cytosol] + H2O [cytosol] + D-Carnitine [periplasm] => ADP [cytosol] + D-Carnitine [cytosol] + H+ [cytosol] + Phosphate [cytosol] | several | - | WP_028301692.1 and WP_028302152.1 and WP_028302153.1 | -
CRNDt2rpp: D-carnitine outward transport (H+ antiport) | D-Carnitine [periplasm] + H+ [periplasm] <=> D-Carnitine [cytosol] + H+ [cytosol] | several | - | - | -
CTBTabcpp: Crotonobetaine transport via ABC system (periplasm) | ATP [cytosol] + H2O [cytosol] + Crotonobetaine [periplasm] => ADP [cytosol] + Crotonobetaine [cytosol] + H+ [cytosol] + Phosphate [cytosol] | several | - | WP_028301692.1 and WP_028302152.1 and WP_028302153.1 | -
CTBTt2rpp: Cronobetaine outward transport (H+ antiport) | Crotonobetaine [periplasm] + H+ [periplasm] <=> Crotonobetaine [cytosol] + H+ [cytosol] | several | - | - | -
CYSabc2pp: L-cysteine export via ABC system (cytoplasm to periplasm) | ATP [cytosol] + L-Cysteine [cytosol] + H2O [cytosol] => ADP [cytosol] + H+ [cytosol] + Phosphate [cytosol] + L-Cysteine [periplasm] | several | 3.6.3.21 | WP_028300999.1 | -
CYStpp: L-cysteine export via facilitated transport | L-Cysteine [cytosol] => L-Cysteine [periplasm] | several | - | WP_028300660.1 or WP_028301460.1 or WP_028302176.1 or WP_036566447.1 | -
CYTDt2pp: Cytidine transport in via proton symport (periplasm) | Cytidine [periplasm] + H+ [periplasm] <=> Cytidine [cytosol] + H+ [cytosol] | several | - | - | -
DARBt2rpp: D-arabinose transport via proton symport (periplasm) | H+ [periplasm] + D Arabinose [periplasm] => H+ [cytosol] + D Arabinose [cytosol] | several | - | WP_028299021.1 | -
DDGLCNt2rpp: 2-dehydro-3-deoxy-D-gluconate transport via proton symport, reversible (periplasm) | 2-Dehydro-3-deoxy-D-gluconate [periplasm] + H+ [periplasm] <=> 2-Dehydro-3-deoxy-D-gluconate [cytosol] + H+ [cytosol] | several | - | - | -
D_LACt2pp: D-lactate transport via proton symport (periplasm) | H+ [periplasm] + D-Lactate [periplasm] <=> H+ [cytosol] + D-Lactate [cytosol] | several | - | WP_084624099.1 | -
DRIBtpp: Deoxy D ribose transport via proton symport periplasm | H+ [periplasm] + Deoxyribose [periplasm] <=> H+ [cytosol] + Deoxyribose [cytosol] | several | - | - | -
DSERt2pp: D-serine transport in via proton symport (periplasm) | H+ [periplasm] + D-Serine [periplasm] => H+ [cytosol] + D-Serine [cytosol] | several | - | - | -
ETOHtrpp: Ethanol reversible transport via diffusion (periplasm) | Ethanol [periplasm] <=> Ethanol [cytosol] | several | - | none (spontaneous) | -
FACOAL40It2pp: Fatty-acid--CoA ligase (isobutanoate transport via vectoral Co-A coupling) | ATP [cytosol] + CoA [cytosol] + H+ [periplasm] + Isobutyrate [periplasm] => AMP [cytosol] + H+ [cytosol] + Diphosphate [cytosol] + Isobutyryl-CoA [cytosol] | several | - | - | -
FALDtpp: Formaldehyde transport via diffusion (periplasm) | Formaldehyde [periplasm] <=> Formaldehyde [cytosol] | several | - | none (spontaneous) | -
FEENTER2tpp: Enterochelin transport2 via ABC system periplasm | ATP [cytosol] + Enterochelin [cytosol] + H2O [cytosol] => ADP [cytosol] + H+ [cytosol] + Phosphate [cytosol] + Enterochelin [periplasm] | several | - | WP_028300991.1 | -
FOAMtrpp: Formamide transport | Formamide [cytosol] <=> Formamide [periplasm] | several | - | - | -
G3PCabcpp: Sn-glycerol-3-phosphocholine transport via ABC system (periplasm) | ATP [cytosol] + H2O [cytosol] + Sn-Glycero-3-phosphocholine [periplasm] => ADP [cytosol] + Sn-Glycero-3-phosphocholine [cytosol] + H+ [cytosol] + Phosphate [cytosol] | several | - | - | -
G3PEabcpp: Sn-glycerol-3-phosphoethanolamine transport via ABC system (periplasm) | ATP [cytosol] + H2O [cytosol] + Sn-Glycero-3-phosphoethanolamine [periplasm] => ADP [cytosol] + Sn-Glycero-3-phosphoethanolamine [cytosol] + H+ [cytosol] + Phosphate [cytosol] | several | - | - | -
G3PSabcpp: Sn-glycerol-3-phosphoserine transport via ABC system (periplasm) | ATP [cytosol] + H2O [cytosol] + Glycerophosphoserine [periplasm] => ADP [cytosol] + Glycerophosphoserine [cytosol] + H+ [cytosol] + Phosphate [cytosol] | several | - | - | -
GALURt2rpp: D-galacturonate transport via proton symport, reversible (periplasm) | D-Galacturonate [periplasm] + H+ [periplasm] <=> D-Galacturonate [cytosol] + H+ [cytosol] | several | - | WP_051227321.1 | -
GLCURt2rpp: D-glucuronate transport via proton symport, reversible (periplasm) | D-Glucuronate [periplasm] + H+ [periplasm] <=> D-Glucuronate [cytosol] + H+ [cytosol] | several | - | WP_051227321.1 | -
GLNabcpp: L-glutamine transport via ABC system (periplasm) | ATP [cytosol] + H2O [cytosol] + L-Glutamine [periplasm] => ADP [cytosol] + L-Glutamine [cytosol] + H+ [cytosol] + Phosphate [cytosol] | several | 3.6.3.21 | (WP_028299179.1 and WP_028301367.1 and WP_084624283.1) or (WP_028301367.1 and WP_028302454.1 and WP_036566387.1) or (WP_028301367.1 and WP_036566387.1 and WP_084624283.1) or (WP_028301367.1 and WP_084624128.1 and WP_084624283.1) | -
GLUabcpp: L-glutamate transport via ABC system (periplasm) | ATP [cytosol] + H2O [cytosol] + L-Glutamate [periplasm] => ADP [cytosol] + L-Glutamate [cytosol] + H+ [cytosol] + Phosphate [cytosol] | several | 3.6.3.21 | WP_028301455.1 and WP_028301456.1 and WP_028301457.1 and WP_028301458.1 | -
GLUt2rpp: L-glutamate transport via proton symport, reversible (periplasm) | L-Glutamate [periplasm] + H+ [periplasm] <=> L-Glutamate [cytosol] + H+ [cytosol] | several | - | WP_028302433.1 | -
GLYBabcpp: Glycine betaine transport via ABC system (periplasm) | ATP [cytosol] + H2O [cytosol] + Glycine betaine [periplasm] => ADP [cytosol] + Glycine betaine [cytosol] + H+ [cytosol] + Phosphate [cytosol] | several | - | WP_028300046.1 and WP_028300047.1 and WP_036565557.1 | -
GLYC2Pabcpp: Sn-Glycerol 2-phosphate transport via ABC system (periplasm) | ATP [cytosol] + H2O [cytosol] + Glycerol 2-phosphate [periplasm] => ADP [cytosol] + Glycerol 2-phosphate [cytosol] + H+ [cytosol] + Phosphate [cytosol] | several | - | - | -
GLYCLTt2rpp: Glycolate transport via proton symport, reversible (periplasm) | Glycolate [periplasm] + H+ [periplasm] <=> Glycolate [cytosol] + H+ [cytosol] | several | - | WP_084624099.1 | -
GLYCtpp: Glycerol transport via channel (periplasm) | Glycerol [cytosol] <=> Glycerol [periplasm] | several | - | none (spontaneous) | -
GTHRDabc2pp: Glutathione export via ABC system (cytoplasm to periplasm) | ATP [cytosol] + Reduced glutathione [cytosol] + H2O [cytosol] => ADP [cytosol] + H+ [cytosol] + Phosphate [cytosol] + Reduced glutathione [periplasm] | several | - | WP_028300999.1 or WP_036565725.1 | -
H2Otpp: H2O transport via diffusion (periplasm) | H2O [periplasm] <=> H2O [cytosol] | several | - | none (spontaneous) | -
H2St1pp: H2s transport (periplasm) | Hydrogen sulfide [cytosol] => Hydrogen sulfide [periplasm] | several | - | none (spontaneous) | -
H2tpp: Hydrogen transport diffusion (periplasm) | H2 [periplasm] <=> H2 [cytosol] | several | - | none (spontaneous) | -
HCINNMt2rpp: 3-hydroxycinnamic acid transport via proton symport, reversible (periplasm) | 3-hydroxycinnamic acid [periplasm] + H+ [periplasm] <=> 3-hydroxycinnamic acid [cytosol] + H+ [cytosol] | several | - | WP_028299371.1 or WP_028301445.1 | -
HISabcpp: L-histidine transport via ABC system (periplasm) | ATP [cytosol] + H2O [cytosol] + L-Histidine [periplasm] => ADP [cytosol] + H+ [cytosol] + L-Histidine [cytosol] + Phosphate [cytosol] | several | 3.6.3.21 | WP_028301455.1 and WP_028301456.1 and WP_028301457.1 and WP_028301458.1 | -
HOMt2pp: L-homoserineserine efflux via proton symport | L-Homoserine [cytosol] + H+ [periplasm] => H+ [cytosol] + L-Homoserine [periplasm] | several | - | WP_028299295.1 or WP_028302461.1 | -
HPPPNt2rpp: 3-(3-hydroxyphenyl)propionate transport via proton symport, reversible (periplasm) | 3-(3-hydroxy-phenyl)propionate [periplasm] + H+ [periplasm] <=> 3-(3-hydroxy-phenyl)propionate [cytosol] + H+ [cytosol] | several | - | WP_028299371.1 or WP_028301445.1 | -
ICITt_kt: ICITt kt | H+ [periplasm] + Isocitrate [periplasm] <=> H+ [cytosol] + Isocitrate [cytosol] | several | - | - | -
ILEabcpp: L-isoleucine transport via ABC system (periplasm) | ATP [cytosol] + H2O [cytosol] + L-Isoleucine [periplasm] => ADP [cytosol] + H+ [cytosol] + L-Isoleucine [cytosol] + Phosphate [cytosol] | several | - | (WP_028301455.1 and WP_028301456.1 and WP_028301457.1 and WP_028301458.1) or (WP_028299998.1 and WP_028299999.1 and WP_028300000.1 and WP_028300001.1 and WP_028300002.1) or (WP_028299998.1 and WP_028299999.1 and WP_028300000.1 and WP_028300001.1 and WP_084624136.1) | -
ILEt2rpp: L-isoleucine reversible transport via proton symport (periplasm) | H+ [periplasm] + L-Isoleucine [periplasm] <=> H+ [cytosol] + L-Isoleucine [cytosol] | several | - | WP_028300454.1 | -
INDOLEt2pp: Indole transport via proton symport, irreversible (periplasm) | H+ [cytosol] + Indole [cytosol] => H+ [periplasm] + Indole [periplasm] | several | - | WP_051227354.1 or (WP_028299902.1 and WP_051227354.1) or (WP_028299902.1 and WP_084624072.1) or (WP_028299902.1 and WP_084623969.1 and WP_084624072.1) | -
K2L4Aabcpp: KDO(2)-lipid IV A transport via ABC system (periplasm) | ATP [cytosol] + H2O [cytosol] + KDO(2)-lipid IV(A) [cytosol] => ADP [cytosol] + H+ [cytosol] + Phosphate [cytosol] + KDO(2)-lipid IV(A) [periplasm] | several | - | WP_028300058.1 or WP_028300991.1 | -
LALALGLUtpp: L-alanyl-L-glutamate transport in via proton symport (periplasm) | L-alanine-L-glutamate [periplasm] + H+ [periplasm] => L-alanine-L-glutamate [cytosol] + H+ [cytosol] | several | - | - | -
LEUabcpp: L-leucine transport via ABC system (periplasm) | ATP [cytosol] + H2O [cytosol] + L-Leucine [periplasm] => ADP [cytosol] + H+ [cytosol] + L-Leucine [cytosol] + Phosphate [cytosol] | several | - | (WP_028299998.1 and WP_028299999.1 and WP_028300000.1 and WP_028300001.1) or (WP_028301455.1 and WP_028301456.1 and WP_028301457.1 and WP_028301458.1) or (WP_028299998.1 and WP_028299999.1 and WP_028300000.1 and WP_028300001.1 and WP_028300002.1) or (WP_028299998.1 and WP_028299999.1 and WP_028300000.1 and WP_028300001.1 and WP_084624136.1) | -